vernolate biosynthesis II

Organism: Camellia sinensis
Source: TeaCyc enzyme list, placed on PMN pathways by enzyme name (computationally predicted pathway/genome database)

Identifier: PWY-7634
Synonyms: vernolic acid biosynthesis II
Pathway class: Vernolate Biosynthesis
Linked pathways: a [glycerolipid]-linoleate -> linoleate biosynthesis I (plants)
Expected taxonomic range: Viridiplantae
Expected taxonomic range: Viridiplantae
References: PMID 8267615, 8489257, 11842164, 9572738

Summary (from the reference record of this pathway):
General Background Vernolate (vernolic acid) is an unusual fatty acid with an 18-carbon chain that contains a cis double bond at position 9 and an epoxy group at positions 12-13. This unusual fatty acid is found in high concentration (from 60 up to 75%) in seed oils of several Asteraceae genera, including Stokesia, Vernonia, and Crepis [PMID 7033990], as well as certain Euphorbiaceae species such as Euphorbia lagascae and Bernardia pulchella. Small amount of vernolate and related epoxy fatty acids are also found in Avena sativa (white oat) [PMID 18707115]. Epoxy fatty acids are valuable products and are widely used as plastisizers. The ability of the epoxy group to crosslink makes vernolate-containing oils useful in adhesives and coating materials such as paint. It can also be used as a precursor of monomeric components of nylon-11 and nylon-12. Several types of enzymes have been reported to catalyze the synthesis of vernolate from linoleate. In Crepis palaestina a fatty acid desaturase-like enzyme is responsible for the epoxidation (see vernolate biosynthesis I) [PMID 9572738]. In the plant Euphorbia lagascae two different enzymes have been described - a peroxygenase that can epoxidize free linoleate to generate vernolate [PMID 8267615, 21784965] (see vernolate biosynthesis III), and a cytochrome P450 enzyme (this pathway). About This Pathway The cytochrome P450 has been reported to act on linoleate bound to phosphatidylcholine [PMID 8489257] as well as on free linoleate [PMID 8267615]. A cDNA encoding the enzyme, CYP726A1, was isolated from Euphorbia lagascae and heterologously expressed in yeast, confirming its proposed activity [PMID 11842164]. Its epoxygenase activity was demonstrated in an in vitro enzyme assay with the labeled substrate sn-1-palmitoyl-sn-2-[1[14C]linoleoyl-phosphatidylcholine. The epoxygenase activity was also demonstrated in an in vivo assay of the transgenic yeast cells when the growth medium was supplied with either linoleate or α-linolenate [PMID 11842164].

Steps:
1. 1-palmitoyl-2-linoleoyl-phosphatidylcholine + a reduced [NADPH-hemoprotein reductase] + dioxygen => 1-palmitoyl-2-vernoloyl-phosphatidylcholine + an oxidized [NADPH-hemoprotein reductase] + H2O (EC 1.14.14.M33; RXN-11671)
   enzyme: linoleate epoxidase, encoded by CSS0002756, CSS0027183, CSS0028162, CSS0030825, CSS0031915, CSS0036529, CSS0018227

Genes (7): CSS0002756, CSS0027183, CSS0028162, CSS0030825, CSS0031915, CSS0036529, CSS0018227
